Lysine biosynthesis in Jiella pelagia HL-NP1

Genome GCF_026898155.1 (Alphaproteobacteria); 11 of 12 orthologous groups present.

- MetL1, Aspartate kinase (COG0527; EC 2.7.2.4): OH818_RS11145 (WP_268883039.1, 418 aa)
  L-aspartate + ATP = 4-phospho-L-aspartate + ADP
- Asd, Aspartate-semialdehyde dehydrogenase (COG0136; EC 1.2.1.11): OH818_RS09430 (WP_268882756.1, 343 aa)
  L-aspartate 4-semialdehyde + phosphate + NADP(+) = 4-phospho-L-aspartate + NADPH + H(+)
- DapA, 4-hydroxy-tetrahydrodipicolinate synthase (COG0329; EC 4.3.3.7): OH818_RS06335 (WP_268882246.1, 349 aa), OH818_RS06855 (WP_268883645.1, 293 aa), OH818_RS11705 (WP_268883134.1, 262 aa), OH818_RS12660 (WP_268883303.1, 305 aa), OH818_RS14690 (WP_268879358.1, 297 aa), OH818_RS20355 (WP_268880270.1, 302 aa), OH818_RS20775 (WP_268880339.1, 260 aa), OH818_RS23935 (WP_268880829.1, 313 aa)
  L-aspartate 4-semialdehyde + pyruvate = (2S,4S)-4-hydroxy-2,3,4,5-tetrahydrodipicolinate + H2O + H(+)
- DapB, 4-hydroxy-tetrahydrodipicolinate reductase (COG0289; EC 1.17.1.8): OH818_RS07225 (WP_268882383.1, 269 aa)
  (1) (S)-2,3,4,5-tetrahydrodipicolinate + NAD(+) + H2O = (2S,4S)-4-hydroxy-2,3,4,5-tetrahydrodipicolinate + NADH + H(+). (2) (S)-2,3,4,5-tetrahydrodipicolinate + NADP(+) + H2O = (2S,4S)-4-hydroxy-2,3,4,5-tetrahydrodipicolinate + NADPH + H(+)
- DapD, Tetrahydrodipicolinate N-succinyltransferase (COG2171; EC 2.3.1.117): OH818_RS22185 (WP_268880549.1, 284 aa)
  (S)-2,3,4,5-tetrahydrodipicolinate + succinyl-CoA + H2O = (S)-2-succinylamino-6-oxoheptanedioate + CoA
- AbgB, N-acetyldiaminopimelate deacetylase (COG1473; EC 3.5.1.47): OH818_RS23375 (WP_268880738.1, 389 aa), OH818_RS23650 (WP_268883858.1, 388 aa)
  N-acetyl-(2S,6S)-2,6-diaminopimelate + H2O = (2S,6S)-2,6-diaminopimelate + acetate
- DapF, Diaminopimelate epimerase (COG0253; EC 5.1.1.7): OH818_RS10105 (WP_268883696.1, 287 aa)
  (2S,6S)-2,6-diaminopimelate = meso-2,6-diaminopimelate
- LysA, Diaminopimelate decarboxylase (COG0019; EC 4.1.1.20): OH818_RS05335 (WP_268882084.1, 424 aa), OH818_RS05530 (WP_268882116.1, 406 aa), OH818_RS09315 (WP_268882738.1, 365 aa)
  meso-2,6-diaminopimelate + H(+) = L-lysine + CO2
- ARO8, 2-aminoadipate aminotransferase (COG1167; EC 2.6.1.39): OH818_RS01795 (WP_268881529.1, 470 aa), OH818_RS19355 (WP_268880096.1, 457 aa), OH818_RS23490 (WP_268880759.1, 516 aa), OH818_RS23745 (WP_268880801.1, 167 aa), OH818_RS26585 (WP_268881204.1, 226 aa), OH818_RS26590 (WP_268881205.1, 251 aa)
  L-2-aminoadipate + 2-oxoglutarate = 2-oxoadipate + L-glutamate
- LysX, LysW-2-aminoadipate ligase (COG0189; EC 6.3.2.43): OH818_RS06705 (WP_268882302.1, 312 aa), OH818_RS26000 (WP_268881109.1, 324 aa), OH818_RS26105 (WP_268881126.1, 484 aa)
  [amino-group carrier protein]-C-terminal-L-glutamate + L-2-aminoadipate + ATP = [amino-group carrier protein]-C-terminal-N-(1,4-dicarboxybutan-1-yl)-L-glutamine + ADP + phosphate + H(+)
- Saccharopine reductase, EC 1.5.1.10 (COG1748): OH818_RS09320 (WP_268882739.1, 414 aa)
Not found in this genome: Lys2b (COG3320)
